Pathway: Oxidative phosphorylation - Streptomyces laculatispora
KEGG pathway slai00190
Organism: Streptomyces laculatispora (Prokaryotes > Bacteria > Actinomycetota > Streptomyces)
The steps and any description are KEGG's general ones. This genome's genes are matched to them by orthology.
Only part of this genome's gene assignments is listed here.
Class: Metabolism > Energy metabolism

Reactions:
Ubiquinone + NADH + H+ => Ubiquinol + NAD+. Ubiquinone + NADH + H+ + 4 H+ <=> Ubiquinol + NAD+ + 4 H+ (R11945, EC 7.1.1.2). Catalysed by NADH-quinone oxidoreductase subunit A: P8A22_16180; NADH-quinone oxidoreductase subunit B: P8A22_15965; NADH-quinone oxidoreductase subunit D: P8A22_16165; NADH-quinone oxidoreductase subunit E: nuoE (P8A22_16160); NADH-quinone oxidoreductase subunit F: nuoF (P8A22_16155); NADH-quinone oxidoreductase subunit K: nuoK (P8A22_15940), nuoK (P8A22_16130); NADH-quinone oxidoreductase subunit L: P8A22_15935; NADH-quinone oxidoreductase subunit N: P8A22_15925.

Other genes on the map:
P8A22_19330: cytochrome ubiquinol oxidase subunit I [K00425; EC 7.1.1.7]
cydB (P8A22_19325): cytochrome d ubiquinol oxidase subunit II [K00426; EC 7.1.1.7]
atpB (P8A22_11960): F-type H+-transporting ATPase subunit a [K02108]
atpE (P8A22_11955): F-type H+-transporting ATPase subunit c [K02110]
atpA (P8A22_11940): F-type H+/Na+-transporting ATPase subunit alpha [K02111; EC 7.1.2.2, 7.2.2.1]
atpD (P8A22_11930): F-type H+/Na+-transporting ATPase subunit beta [K02112; EC 7.1.2.2, 7.2.2.1]
ctaD (P8A22_28480): cytochrome c oxidase subunit I [K02274; EC 7.1.1.9]
ctaD (P8A22_36170): cytochrome c oxidase subunit I [K02274; EC 7.1.1.9]
coxB (P8A22_28475): cytochrome c oxidase subunit II [K02275; EC 7.1.1.9]
P8A22_28510: Rieske 2Fe-2S domain-containing protein [K03890; EC 7.1.1.8]
ppk2 (P8A22_31175): polyphosphate kinase [K22468; EC 2.7.4.34]
ppk2 (P8A22_36535): polyphosphate kinase [K22468; EC 2.7.4.34]

Modules complete in this genome:
NADH:quinone oxidoreductase, prokaryotes (M00144)
Cytochrome bc1 complex respiratory unit (M00151)
Cytochrome c oxidase, prokaryotes (M00155)
F-type ATPase, prokaryotes and chloroplasts (M00157)
